Mycolic acid biosynthesis in Thermasporomyces composti

Class: Lipid metabolism. Proteins placed by automatic annotation (unreviewed entries).

Member: enoyl-[acyl-carrier-protein] reductase (NADH) (EC 1.3.1.9). Genes: DFJ64_0339 (A0A3D9V443)
  a 2,3-saturated acyl-[ACP] + NAD(+) = a (2E)-enoyl-[ACP] + NADH + H(+) [RHEA:10240]
